Organism: Allochromatium palmeri. Proteins placed by automatic annotation (unreviewed entries).

Sub-pathway: L-homocysteine from S-adenosyl-L-homocysteine
Step 1 of 1: adenosylhomocysteinase (EC 3.13.2.1). Genes: ahcY (GJ668_01185, A0A6N8EBI9)
  S-adenosyl-L-homocysteine + H2O = L-homocysteine + adenosine [RHEA:21708]

Pathway: L-homocysteine biosynthesis (amino-acid biosynthesis) in Allochromatium palmeri.
